# Cell cycle organisation > cell cycle control > cyclin-dependent regulation > cyclin-dependent protein kinase complex > catalytic component CDKA

Organism: Lactuca sativa
Source: MapMan bin assignment (PLAZA 5.0)

Genes assigned to this bin (2):
- Lsat_1_v5_gn_3_136981
- Lsat_1_v5_gn_4_36360

Identifier: 13.1.1.2.1
Parent bin: Cell cycle organisation > cell cycle control > cyclin-dependent regulation > cyclin-dependent protein kinase complex
